Organism: Parascardovia denticolens DSM 10105 JCM 12538, genome GCF_001042675.1 (Actinomycetota); 10 of 18 orthologous groups of one pathway present.

- GpsA, Glycerol-3-phosphate dehydrogenase (COG0240; EC 1.1.1.94): PSDT_RS01350 (WP_006290694.1, 332 aa)
- GldA, Glycerol dehydrogenase (COG0371; EC 1.1.1.6): PSDT_RS03475 (WP_006289343.1, 362 aa)
- PksG, 3-hydroxy-3-methylglutaryl CoA synthase (COG3425; EC 2.3.3.10): PSDT_RS05875 (WP_006290228.1, 429 aa)
- HMG1, Hydroxymethylglutaryl-CoA reductase (COG1257; EC 1.1.1.34): PSDT_RS05880 (WP_006288857.1, 467 aa)
- ERG12, Mevalonate kinase (COG1577; EC 2.7.1.36): PSDT_RS07695 (WP_223293509.1, 505 aa), PSDT_RS07705 (WP_048349435.1, 369 aa)
- MVD1, Mevalonate pyrophosphate decarboxylase (COG3407; EC 4.1.1.33): PSDT_RS07700 (WP_006290004.1, 358 aa)
- Idi, Isopentenyldiphosphate isomerase (COG1443; EC 5.3.3.2): PSDT_RS08405 (WP_050755057.1, 59 aa), PSDT_RS08410 (WP_006290583.1, 111 aa)
- LldD, Isopentenyl-diphosphate delta-isomerase (COG1304; EC 5.3.3.2): PSDT_RS07675 (WP_006288483.1, 402 aa)
- IspA, Geranylgeranyl pyrophosphate synthase (COG0142; EC 2.5.1.10): PSDT_RS03735 (WP_223293562.1, 369 aa)
- IspD, 2-C-methyl-D-erythritol 4-phosphate cytidylyltransferase (COG1211; EC 2.7.7.60): PSDT_RS01120 (WP_006289561.1, 241 aa)
Not found in this genome: GlpA (COG0578), DAK1 (COG2376), ERG8 (COG3890), Dxr (COG0743), IspE (COG1947), IspF (COG0245), IspG (COG0821), IspH (COG0761)

Pathway or system: Isoprenoid biosynthesis.
